# Photosynthesis > photophosphorylation > photosystem II > assembly > thioredoxin (TRX-M)

Organism: Digitaria exilis
Source: MapMan bin assignment (PLAZA 5.0)

Genes assigned to this bin (8):
- Dexi3A01G0005000
- Dexi4B01G0024000
- Dexi1A01G0021610
- Dexi7B01G0014320
- Dexi1B01G0020190
- Dexi7A01G0013510
- Dexi3B01G0005040
- Dexi4A01G0024710

Identifier: 1.1.1.3.22
Parent bin: Photosynthesis > photophosphorylation > photosystem II > assembly
